# FoxO signaling pathway - Pseudomyrmex gracilis (graceful twig ant)
KEGG pathway pgc04068
Organism: Pseudomyrmex gracilis (graceful twig ant) (Eukaryotes > Animals > Insects > Hymenoptera)
Derived from the reference map by orthology, which does not show that the pathway is active here.
Class: Environmental Information Processing > Signal transduction

Interactions and regulation (reference wiring, genes placed by orthology)
* Key: -> activation, -| inhibition, => induced expression, =| repressed expression, --- binding, -+- dissociation, ..> indirect effect, -/- lost interaction, ... state change.
* babo -> Smox
* ADP -> Lkb1
* Lkb1 -> AMPKalpha/alc; foxo (phosphorylation)
* AMPKalpha/alc -> foxo (phosphorylation)
* AMP -> Lkb1
* Med -> Smox
* bsk -> foxo (phosphorylation)
* nmo -| foxo (phosphorylation)
* homer -> Pi3K92E/Pi3K21B (indirect effect)
* Pi3K92E/Pi3K21B -> Phosphatidylinositol-3,4,5-trisphosphate
* Phosphatidylinositol-3,4,5-trisphosphate -> Pdk1
* Pdk1 -> IKKbeta; Akt (phosphorylation)
* Akt -> IKKbeta (phosphorylation)
* Akt -| foxo (phosphorylation)
* IKKbeta -| foxo (phosphorylation)
* IKKbeta -| Pten
* Pten -| Phosphatidylinositol-3,4,5-trisphosphate (dephosphorylation)
* chico -> Pi3K92E/Pi3K21B
* 109854963 [CSNK1E] -> foxo (phosphorylation)
* 109859454 [P38] -> foxo (phosphorylation)
* 109863842 [CDK2] -| foxo (phosphorylation)
* Art1/Mob4 -> foxo (methylation)
* Usp7/109853114 [USP7] -| foxo
* foxo => CycB3/109856588 [CCNB2]; CycD; CycG; 109857228 [CDKN1B]; polo/SAK/109857078 [PLK2]; BNIP3; Atg12; Atg8a; Cat; Sod2; tefu; 109857582 [pckA]; 109857788 [FBXO25_32]
* Egfr -> drk
* drk -> Sos
* Sos -> Ras85D
* Ras85D -> Raf
* Raf -> Dsor1 (phosphorylation)
* Dsor1 -> rl (phosphorylation)
* rl -| foxo (phosphorylation)

Genes
* Pi3K92E (109855345): phosphatidylinositol 4,5-bisphosphate 3-kinase catalytic subunit delta isoform [K00922; EC 2.7.1.153]
* Pten (109856638): phosphatidylinositol 3,4,5-trisphosphate 3-phosphatase and dual-specificity protein phosphatase PTEN isoform X1 [K01110; EC 3.1.3.16, 3.1.3.48, 3.1.3.67]
* 109857582: phosphoenolpyruvate carboxykinase [GTP]-like [K01596; EC 4.1.1.32]
* 109863842: cyclin-dependent kinase 2-like isoform X1 [K02206; EC 2.7.11.22]
* Pi3K21B (109854747): phosphoinositide-3-kinase regulatory subunit alpha/beta/delta [K02649]
* Sos (109858468): son of sevenless [K03099]
* Cat (109851989): catalase isoform X1 [K03781; EC 1.11.1.6]
* Skp2 (109855325): S-phase kinase-associated protein 2 isoform X1 [K03875]
* Egfr (109852274): epidermal growth factor receptor isoform X1 [K04361; EC 2.7.10.1]
* drk (109851629): growth factor receptor-bound protein 2 [K04364]
* Raf (109860595): raf homolog serine/threonine-protein kinase phl [K04365; EC 2.7.11.1]
* Dsor1 (109856723): dual specificity mitogen-activated protein kinase kinase 1 [K04368; EC 2.7.12.2]
* rl (109859229): mitogen-activated protein kinase 1 [K04371; EC 2.7.11.24]
* bsk (109856677): stress-activated protein kinase JNK [K04440; EC 2.7.11.24]
* 109859454: mitogen-activated protein kinase 14B-like isoform X1 [K04441; EC 2.7.11.24]
* Akt (109856121): RAC-beta serine/threonine-protein kinase B [K04456; EC 2.7.11.1]
* nmo (109857464): serine/threonine-protein kinase NLK [K04468; EC 2.7.11.24]
* 109856867: CREB-binding protein isoform X1 [K04498; EC 2.3.1.48]
* Med (109853770): mothers against decapentaplegic homolog 4 [K04501]
* 109860861: insulin [K04526]
* Sod2 (109854799): superoxide dismutase [Mn], mitochondrial [K04564; EC 1.15.1.1]
* babo (109857803): TGF-beta receptor type-1 isoform X1 [K04674; EC 2.7.11.30]
* tefu (109858879): serine-protein kinase ATM isoform X1 [K04728; EC 2.7.11.1]
* Pdk1 (109859788): 3-phosphoinositide-dependent protein kinase 1 [K06276; EC 2.7.11.1]
* 109857228: cyclin-dependent kinase inhibitor 1B [K06624]
* polo (109855515): serine/threonine-protein kinase polo isoform X1 [K06631; EC 2.7.11.21]
* AMPKalpha (109855776): 5'-AMP-activated protein kinase catalytic subunit alpha-2 isoform X1 [K07198; EC 2.7.11.31]
* alc (109858397): 5'-AMP-activated protein kinase, regulatory beta subunit [K07199]
* IKKbeta (109861528): inhibitor of nuclear factor kappa-B kinase subunit alpha-like isoform X1 [K07209; EC 2.7.11.10]
* Lkb1 (109859397): serine/threonine-protein kinase STK11 isoform X1 [K07298; EC 2.7.11.1]
* Ras85D (109860608): GTPase KRas [K07827]
* Atg12 (109858590): autophagy protein 12-like [K08336]
* Atg8a (109858618): gamma-aminobutyric acid receptor-associated protein [K08341]
* 109857078: serine/threonine-protein kinase PLK2-like isoform X1 [K08861; EC 2.7.11.21]
* SAK (109855054): serine/threonine-protein kinase PLK4 [K08863; EC 2.7.11.21]
* 109854963: casein kinase I-like isoform X1 [K08960; EC 2.7.11.1]
* 109857620: forkhead box protein G [K09385]
* foxo (109856359): forkhead box protein O3 [K09408]
* CycG (109863130): cyclin G2 [K10146]
* CycD (109855101): G1/S-specific cyclin-D2 [K10151]
* 109857788: F-box only protein 32 [K10305]
* Sirt1 (109853605): NAD-dependent protein deacetylase sirtuin-1 isoform X1 [K11411; EC 2.3.1.286]
* Art1 (109853958): protein arginine N-methyltransferase 1 isoform X1 [K11434; EC 2.1.1.319]
* Mob4 (109854157): protein arginine N-methyltransferase 6 isoform X1 [K11434; EC 2.1.1.319]
* Usp7 (109853112): ubiquitin carboxyl-terminal hydrolase 7 isoform X1 [K11838; EC 3.4.19.12]
* 109853114: uncharacterized protein LOC109853114 [K11838; EC 3.4.19.12]
* homer (109852174): homer [K15010]
* BNIP3 (109859161): BCL2/adenovirus E1B 19 kDa protein-interacting protein 3 [K15464]
* chico (109861371): insulin receptor substrate 1 [K16172]
* 109856588: G2/mitotic-specific cyclin-B2 [K21770]
* CycB3 (109863941): G2/mitotic-specific cyclin-B3 [K21771]
* Smox (109857096): mothers against decapentaplegic homolog 3 [K23605]
